Serine biosynthesis in Candidatus Protofrankia datiscae Dg1

Genome GCF_000177615.2 (Actinomycetota); 4 of 4 orthologous groups present.

- SerA, Phosphoglycerate dehydrogenase (COG0111; EC 1.1.1.95): FSYMDG_RS07050 (WP_013872879.1, 329 aa), FSYMDG_RS09660 (WP_043605947.1, 315 aa), FSYMDG_RS15315 (WP_013874308.1, 357 aa), FSYMDG_RS18515 (WP_013874916.1, 529 aa)
- SerC, Phosphoserine aminotransferase (COG1932; EC 2.6.1.52): FSYMDG_RS01265 (WP_013871819.1, 372 aa)
- SerB, Phosphoserine phosphatase (COG0560; EC 3.1.3.3): FSYMDG_RS11630 (WP_237702722.1, 798 aa), FSYMDG_RS12765 (WP_013873866.1, 494 aa), FSYMDG_RS19990 (WP_013875201.1, 300 aa)
- GlyA, Glycine/serine hydroxymethyltransferase (COG0112; EC 2.1.2.1): FSYMDG_RS18965 (WP_013875009.1, 418 aa)
